Carnitine biosynthesis in Aspergillus niger CBS 513.88

Class: Amine and polyamine biosynthesis. Proteins placed by automatic annotation (unreviewed entries).

Member: trimethyllysine dioxygenase (EC 1.14.11.8). Genes: An18g05220 (A2RB24)
  N(6),N(6),N(6)-trimethyl-L-lysine + 2-oxoglutarate + O2 = (3S)-3-hydroxy-N(6),N(6),N(6)-trimethyl-L-lysine + succinate + CO2 [RHEA:14181]
